A KEGG organism pathway
Organism: Sphingomonas naphthae (Prokaryotes > Bacteria > Alphaproteobacteria > Sphingomonas)
Derived from the reference map by orthology, which does not show that the pathway is active here.

Reactions:
1-Hydroxymethylnaphthalene => 1-Naphthaldehyde. 1-Hydroxymethylnaphthalene + NAD+ <=> 1-Naphthaldehyde + NADH + H+ (R06917, EC 1.1.1.1). Catalysed by S-(hydroxymethyl)glutathione dehydrogenase / alcohol dehydrogenase: PQ455_06670, PQ455_19300.
(2-Naphthyl)methanol => 2-Naphthaldehyde. (2-Naphthyl)methanol + NAD+ <=> 2-Naphthaldehyde + NADH + H+ (R06927, EC 1.1.1.1). Catalysed by S-(hydroxymethyl)glutathione dehydrogenase / alcohol dehydrogenase: PQ455_06670, PQ455_19300.

Name of this pathway: Naphthalene degradation - Sphingomonas naphthae
KEGG pathway snap00626
Class: Metabolism > Xenobiotics biodegradation and metabolism
